Molybdopterin biosynthesis in Flagellimonas nanhaiensis

Class: Cofactor biosynthesis. Proteins placed by automatic annotation (unreviewed entries).

Member: molybdopterin molybdotransferase (EC 2.10.1.1). Genes: DX873_05360 (A0A371JUY5)
  adenylyl-molybdopterin + molybdate = Mo-molybdopterin + AMP + H(+) [RHEA:35047]
Member: GTP 3',8-cyclase (EC 4.1.99.22). Genes: moaA (DX873_05380, A0A371JW99)
  GTP + AH2 + S-adenosyl-L-methionine = (8S)-3',8-cyclo-7,8-dihydroguanosine 5'-triphosphate + 5'-deoxyadenosine + L-methionine + A + H(+) [RHEA:49576]
Other members. Genes: moaC (DX873_12165, A0A371JRK4)
